One subsystem of Gut microbiome atlas model msp_0057, a genome-scale metabolic model of Roseburia sp. CAG:45 & sp. 2789STDY5608886 (metagenomic species pangenome msp_0057): 11 reactions.
The model file names no subsystems; reactions are grouped by the subsystem or pathway that their identifiers have in BiGG, VMH, KEGG or MetaCyc, so a group may be only a fragment of its pathway.

1. Acetyl-CoA:acetyl-CoA C-acetyltransferase, EC 2.3.1.16, 2.3.1.9
   CoA + Acetoacetyl-CoA => 2 Acetyl-CoA  (cytosol)

2. Palmitoyl-CoA:oxygen 2-oxidoreductase, EC 1.3.3.6, 1.3.99.3, 1.3.99.13, 1.3.99.-
   FADH2 + (2E)-Hexadecenoyl-CoA => FAD + Palmitoyl-CoA  (cytosol)

3. (S)-3-Hydroxybutanoyl-CoA hydro-lyase, EC 4.2.1.17
   (S)-3-Hydroxybutyryl-CoA <=> H2O + Crotonyl-CoA  (cytosol)

4. Butanoyl-CoA:oxygen 2-oxidoreductase, EC 1.3.3.6, 1.3.99.2, 1.3.99.3, 1.3.99.-
   Crotonyl-CoA + FADH2 => FAD + Butyryl-CoA  (cytosol)

5. Octanoyl-CoA:oxygen 2-oxidoreductase, EC 1.3.3.6, 1.3.99.3, 1.3.99.13, 1.3.99.-
   FADH2 + (2E)-Octenoyl-CoA => FAD + Octanoyl-CoA  (cytosol)

6. Lauroyl-CoA:(acceptor) 2,3-oxidoreductase, EC 1.3.3.6, 1.3.99.3, 1.3.99.13, 1.3.99.-
   FADH2 + (2E)-Dodecenoyl-CoA => FAD + Lauroyl-CoA  (cytosol)

7. Tetradecanoyl-CoA:(acceptor) 2,3-oxidoreductase, EC 1.3.3.6, 1.3.99.3, 1.3.99.13, 1.3.99.-
   FADH2 + (2E)-Tetradecenoyl-CoA => FAD + Myristoyl-CoA  (cytosol)

8. Hexanoyl-CoA:(acceptor) 2,3-oxidoreductase, EC 1.3.3.6, 1.3.99.2, 1.3.99.3, 1.3.99.13, 1.3.99.-
   FADH2 + (2E)-Hexenoyl-CoA => FAD + Hexanoyl-CoA  (cytosol)

9. Decanoyl-CoA:(acceptor) 2,3-oxidoreductase, EC 1.3.3.6, 1.3.99.3, 1.3.99.13, 1.3.99.-
   FADH2 + (2E)-Decenoyl-CoA => FAD + Decanoyl-CoA  (cytosol)

10. primary_alcohol:NAD+ oxidoreductase, EC 1.1.1.1, 1.1.1.71
   NADH + H+ + RCHO => NAD + 1-Alcohol  (cytosol)

11. Rubredoxin:NAD+ oxidoreductase, EC 1.18.1.1, 1.18.1.4
   NAD + Reduced rubredoxin <=> NADH + H+ + Oxidized rubredoxin  (cytosol)

Subsystem: Fatty Acid Degradation